Organism: Zootermopsis nevadensis. Proteins placed by automatic annotation (unreviewed entries).

Sub-pathway: D-glyceraldehyde 3-phosphate and glycerone phosphate from D-glucose
Step 1 of 4: hexokinase (EC 2.7.1.1); glucokinase (EC 2.7.1.2); mannokinase (EC 2.7.1.7). Genes: L798_06661 (A0A067RFI2)
  D-glucose + ATP = D-glucose 6-phosphate + ADP + H(+) [RHEA:17825]
  a D-hexose + ATP = a D-hexose 6-phosphate + ADP + H(+) [RHEA:22740]
  D-fructose + ATP = D-fructose 6-phosphate + ADP + H(+) [RHEA:16125]
  D-mannose + ATP = D-mannose 6-phosphate + ADP + H(+) [RHEA:11028]
Step 2 of 4: glucose-6-phosphate isomerase (EC 5.3.1.9). Genes: pgi (L798_02358, A0A067RGV9)
  alpha-D-glucose 6-phosphate = beta-D-fructose 6-phosphate [RHEA:11816]
Step 3 of 4: 6-phosphofructokinase (EC 2.7.1.11). Genes: L798_10719 (A0A067QZR7)
  beta-D-fructose 6-phosphate + ATP = beta-D-fructose 1,6-bisphosphate + ADP + H(+) [RHEA:16109]
Step 4 of 4: fructose-bisphosphate aldolase (EC 4.1.2.13). Genes: L798_01105 (A0A067QX08)
  beta-D-fructose 1,6-bisphosphate = D-glyceraldehyde 3-phosphate + dihydroxyacetone phosphate [RHEA:14729]

Sub-pathway: D-glyceraldehyde 3-phosphate from glycerone phosphate
Step 1 of 1: triose-phosphate isomerase (EC 5.3.1.1). Genes: L798_11978 (A0A067QVI8)
  D-glyceraldehyde 3-phosphate = dihydroxyacetone phosphate [RHEA:18585]

Sub-pathway: pyruvate from D-glyceraldehyde 3-phosphate
Step 1 of 5: glyceraldehyde-3-phosphate dehydrogenase (phosphorylating) (EC 1.2.1.12); glyceraldehyde-3-phosphate dehydrogenase (NAD(P)(+)) (phosphorylating) (EC 1.2.1.59). Genes: L798_09407 (A0A067RJT9)
  D-glyceraldehyde 3-phosphate + phosphate + NAD(+) = (2R)-3-phospho-glyceroyl phosphate + NADH + H(+) [RHEA:10300]
Step 2 of 5: phosphoglycerate kinase (EC 2.7.2.3). Genes: L798_10343 (A0A067R8S1)
  (2R)-3-phosphoglycerate + ATP = (2R)-3-phospho-glyceroyl phosphate + ADP [RHEA:14801]
Step 5 of 5: pyruvate kinase (EC 2.7.1.40). Genes: L798_06204 (A0A067R9U1)
  pyruvate + ATP = phosphoenolpyruvate + ADP + H(+) [RHEA:18157]

Not placed at a step:
Other members. Genes: L798_04497 (A0A067RMN9)

Pathway: glycolysis (carbohydrate degradation) in Zootermopsis nevadensis.
